O-Antigen repeat unit biosynthesis - Crassaminicella profunda
KEGG pathway cprf00542
Organism: Crassaminicella profunda (Prokaryotes > Bacteria > Clostridia > Crassaminicella)
Genes are placed on KEGG's reference pathway by orthology. The organism may not use every step.
Class: Metabolism > Glycan biosynthesis and metabolism

Genes
- K7H06_00230: undecaprenyl/decaprenyl-phosphate alpha-N-acetylglucosaminyl 1-phosphate transferase [K02851; EC 2.7.8.33, 2.7.8.35]
